Pathway: spirapril pharmacokinetics pathway
Species: Sus scrofa
Database: Rat Genome Database Pathway Ontology annotations
Description: The pathway of processing - absorption, distribution, metabolism or elimination - of spirapril, an ACE inhibitor. Genetic variations can result in changes in the availability of the drug.
Identifier: PW:0001826
Parent terms: is a ACE inhibitor pharmacokinetics pathway; is a spirapril drug pathway
Evidence codes: ISO sequence orthology

Genes annotated directly (1):
- ACE (angiotensin I converting enzyme): ISO from SMPDB
